Organism: Lachnoanaerobaculum saburreum F0468. Proteins placed by automatic annotation (unreviewed entries).

Sub-pathway: L-tryptophan from chorismate
Step 1 of 5: anthranilate synthase (EC 4.1.3.27). Genes: trpE (HMPREF9970_2153, I0R964)
  chorismate + L-glutamine = anthranilate + pyruvate + L-glutamate + H(+) [RHEA:21732]
Step 2 of 5: anthranilate phosphoribosyltransferase (EC 2.4.2.18). Genes: trpD (HMPREF9970_2151, I0R991)
  N-(5-phospho-beta-D-ribosyl)anthranilate + diphosphate = 5-phospho-alpha-D-ribose 1-diphosphate + anthranilate [RHEA:11768]
Step 3 of 5: phosphoribosylanthranilate isomerase (EC 5.3.1.24). Genes: trpF (HMPREF9970_2149, I0R981)
  N-(5-phospho-beta-D-ribosyl)anthranilate = 1-(2-carboxyphenylamino)-1-deoxy-D-ribulose 5-phosphate [RHEA:21540]
Step 4 of 5: indole-3-glycerol-phosphate synthase (EC 4.1.1.48). Genes: trpC (HMPREF9970_2150, I0R955)
  1-(2-carboxyphenylamino)-1-deoxy-D-ribulose 5-phosphate + H(+) = (1S,2R)-1-C-(indol-3-yl)glycerol 3-phosphate + CO2 + H2O [RHEA:23476]
Step 5 of 5: tryptophan synthase (EC 4.2.1.20). Genes: trpB (HMPREF9970_1214, I0R484), HMPREF9970_1333 (I0R6I4), trpB (HMPREF9970_2148, I0R967), trpA (HMPREF9970_2147, I0R9A2)
  (1S,2R)-1-C-(indol-3-yl)glycerol 3-phosphate + L-serine = D-glyceraldehyde 3-phosphate + L-tryptophan + H2O [RHEA:10532]

Pathway: L-tryptophan biosynthesis (amino-acid biosynthesis) in Lachnoanaerobaculum saburreum F0468.
